Organism: Stakelama sediminis. Proteins placed by automatic annotation (unreviewed entries).

Sub-pathway: iminoaspartate from L-aspartate (oxidase route)
Step 1 of 1: L-aspartate oxidase (EC 1.4.3.16). Genes: FHR23_002178 (A0A840Z0G4)
  L-aspartate + O2 = iminosuccinate + H2O2 [RHEA:25876]

Sub-pathway: quinolinate from iminoaspartate
Step 1 of 1: quinolinate synthase (EC 2.5.1.72). Genes: nadA (FHR23_003334, A0A840Z2Y7)
  iminosuccinate + dihydroxyacetone phosphate = quinolinate + phosphate + 2 H2O + H(+) [RHEA:25888]

Sub-pathway: nicotinate D-ribonucleotide from quinolinate
Step 1 of 1: nicotinate-nucleotide diphosphorylase (carboxylating) (EC 2.4.2.19). Genes: FHR23_000409 (A0A840YV97)
  nicotinate beta-D-ribonucleotide + CO2 + diphosphate = quinolinate + 5-phospho-alpha-D-ribose 1-diphosphate + 2 H(+) [RHEA:12733]

Sub-pathway: deamido-NAD(+) from nicotinate D-ribonucleotide
Step 1 of 1: nicotinate-nucleotide adenylyltransferase (EC 2.7.7.18). Genes: nadD (FHR23_000893, A0A840YWS3)
  nicotinate beta-D-ribonucleotide + ATP + H(+) = deamido-NAD(+) + diphosphate [RHEA:22860]

Sub-pathway: NAD(+) from deamido-NAD(+) (L-Gln route)
Step 1 of 1: NAD(+) synthase (glutamine-hydrolyzing) (EC 6.3.5.1). Genes: nadE (FHR23_000017, A0A840YU62)
  deamido-NAD(+) + L-glutamine + ATP + H2O = L-glutamate + AMP + diphosphate + NAD(+) + H(+) [RHEA:24384]

Pathway: NAD(+) biosynthesis (cofactor biosynthesis) in Stakelama sediminis.
